AMP biosynthesis via salvage pathway in Flexistipes sinusarabici DSM 4947

Class: Purine metabolism. Proteins placed by automatic annotation (unreviewed entries).

Sub-pathway: AMP from ADP
Step 1 of 1: adenylate kinase (EC 2.7.4.3). Genes: adk (Flexsi_0484, F8E9B9)
  AMP + ATP = 2 ADP [RHEA:12973]
